AGORA2 Lachnospiraceae nov ERR1022389: Unassigned
Organism: Lachnospiraceae nov ERR1022389
4 reactions and 5 genes.
Reactions are grouped by the subsystem they have in other AGORA2 strains.

- H+ + Oxaloacetate -> CO2 + Pyruvate in the cytoplasm. Oxaloacetate Decarboxylase (EC 1.1.1.38, 1.1.1.40, 4.1.1.-, 4.1.1.3), encoded by ERR1022389.contigs.RAST.CDS.3936 or ERR1022389.contigs.RAST.CDS.3938 or ERR1022389.contigs.RAST.CDS.3937.
- ATP + D-glycerate -> 3-Phospho-D-glycerate + ADP + H+ in the cytoplasm. ATP:(R)-Glycerate 3-Phosphotransferase Ec:2.7.1.31, encoded by ERR1022389.contigs.RAST.CDS.1758.
- Isocitrate + NADP+ <-> oxalatosuccinate(3-) + H+ + NADPH in the cytoplasm. Isocitrate:NADP+ Oxidoreductase (Decarboxylating) Ec:1.1.1.42, encoded by ERR1022389.contigs.RAST.CDS.1478.
- oxalatosuccinate(3-) + H+ -> 2-Oxoglutarate + CO2 in the cytoplasm. Oxalosuccinate:NADP+ Oxidoreductase (Decarboxylating) Ec:1.1.1.42, encoded by ERR1022389.contigs.RAST.CDS.1478.

Genes: ERR1022389.contigs.RAST.CDS.3936, ERR1022389.contigs.RAST.CDS.3938, ERR1022389.contigs.RAST.CDS.3937, ERR1022389.contigs.RAST.CDS.1478, ERR1022389.contigs.RAST.CDS.1758